Organism: Nostocoides australiense Ben110. Proteins placed by automatic annotation (unreviewed entries).

Sub-pathway: 1,4-dihydroxy-2-naphthoate from chorismate
Step 2 of 7: 2-succinyl-5-enolpyruvyl-6-hydroxy-3-cyclohexene-1-carboxylic-acid synthase (EC 2.2.1.9). Genes: menD (BN11_1160009, W6K0P5)
  isochorismate + 2-oxoglutarate + H(+) = 5-enolpyruvoyl-6-hydroxy-2-succinyl-cyclohex-3-ene-1-carboxylate + CO2 [RHEA:25593]
Step 4 of 7: o-succinylbenzoate synthase (EC 4.2.1.113). Genes: menC (BN11_900001, W6K385)
  (1R,6R)-6-hydroxy-2-succinyl-cyclohexa-2,4-diene-1-carboxylate = 2-succinylbenzoate + H2O [RHEA:10196]

Pathway: 1,4-dihydroxy-2-naphthoate biosynthesis (quinol/quinone metabolism) in Nostocoides australiense Ben110.
